Organism: Saccharothrix variisporea. Proteins placed by automatic annotation (unreviewed entries).

Member: ribonucleoside-diphosphate reductase (EC 1.17.4.1). Genes: DFJ66_1915 (A0A495X3Z1), DFJ66_1916 (A0A495X7S9)
  a 2'-deoxyribonucleoside 5'-diphosphate + [thioredoxin]-disulfide + H2O = a ribonucleoside 5'-diphosphate + [thioredoxin]-dithiol [RHEA:23252]

Pathway: DNA replication (genetic information processing) in Saccharothrix variisporea.
